Clusters of the STRING functional association network
Organism: Acinetobacter bouvetii

Mixed, incl. Sel1-like repeats., and Type V protein secretion system complex: EXE25_12015; GCA_001485025_00351; EXE25_16130; EXE25_00135; EXE25_00145; EXE25_00150; GCA_001485025_00869; EXE25_00170; EXE25_00175; EXE25_00410; EXE25_00560; EXE25_00565; EXE25_00570; metXS; metW; EXE25_00590; EXE25_02585; EXE25_04255; GCA_001485025_02238
Sel1-like repeats., and Monosaccharide binding: EXE25_12015; GCA_001485025_00351; EXE25_16130; EXE25_00410; EXE25_00560; EXE25_00565; EXE25_00570; metXS; metW; EXE25_00590; EXE25_02585; EXE25_04255; GCA_001485025_02238
Sel1-like repeats.: EXE25_12015; EXE25_16130; EXE25_00410; EXE25_02585; EXE25_04255; GCA_001485025_02238
Mixed, incl. Monosaccharide binding, and FMN-dependent dehydrogenase: EXE25_00560; EXE25_00565; EXE25_00570; metXS; metW; EXE25_00590
Mixed, incl. Type V protein secretion system complex, and Transmembrane secretion effector: EXE25_00135; EXE25_00145; EXE25_00150; GCA_001485025_00869; EXE25_00170; EXE25_00175
Mixed, incl. Sigma factor activity, and Intrinsic component of cell outer membrane: EXE25_13270; EXE25_13255; EXE25_13250; EXE25_13245; EXE25_15110; EXE25_03520; EXE25_03525; EXE25_03530; EXE25_16145; GCA_001485025_00482; EXE25_00830; EXE25_00835; EXE25_00840; EXE25_00850; EXE25_00855; truA; EXE25_02825; EXE25_06635; EXE25_10480; GCA_001485025_02444
Mixed, incl. Intrinsic component of cell outer membrane, and tRNA pseudouridine synthesis: EXE25_15110; EXE25_00830; EXE25_00835; EXE25_00840; EXE25_00850; EXE25_00855; truA; EXE25_02825; EXE25_06635; EXE25_10480; GCA_001485025_02444
Mixed, incl. tRNA pseudouridine synthesis, and Endonuclease/exonuclease/phosphatase: EXE25_00830; EXE25_00835; EXE25_00840; EXE25_00850; EXE25_00855; truA
Mixed, incl. Vitamin transport, and TonB box, conserved site: EXE25_15110; EXE25_02825; EXE25_06635; EXE25_10480; GCA_001485025_02444
Mixed, incl. SGNH hydrolase superfamily, and ABC transporter, lipoprotein release, LolD-like: EXE25_03520; EXE25_03525; EXE25_03530; EXE25_16145; GCA_001485025_00482
Mixed, incl. Lysozyme inhibitor LprI, and Na+-H+ antiporter family: EXE25_08115; EXE25_08110; EXE25_01485; EXE25_01490; EXE25_01495; EXE25_01505
Mixed, incl. Type 1 protein exporter, and Response to UV: EXE25_13590; EXE25_08890; EXE25_00430; EXE25_02810; msbA; EXE25_06180
Mixed, incl. Membrane transport protein, and Porin: EXE25_16125; EXE25_16120; EXE25_16115; EXE25_16110; mutM; EXE25_16100; GCA_001485025_00491; GCA_001485025_00501; GCA_001485025_00502; GCA_001485025_00503; EXE25_16030; EXE25_16025; EXE25_16020; EXE25_16015; EXE25_13705
Mixed, incl. PPIC-type PPIASE domain, and Zinc finger, FPG/IleRS-type: EXE25_16120; EXE25_16115; EXE25_16110; mutM; EXE25_16100
Mixed, incl. Ferrous iron binding, and CoA-transferase family III: GCA_001485025_00501; GCA_001485025_00502; GCA_001485025_00503; EXE25_16030; EXE25_16025; EXE25_16020; EXE25_16015
Mixed, incl. Formate metabolic process, and 2-hydroxy-palmitic acid dioxygenase Mpo1-like: EXE25_03630; EXE25_03635; EXE25_03645; EXE25_03650; EXE25_05515; EXE25_05520; EXE25_05525; mltB; rlpA; EXE25_07095; EXE25_10715; EXE25_07780; hutI; EXE25_17880; hutH; hutU; EXE25_17865; hutC
2-hydroxy-palmitic acid dioxygenase Mpo1-like, and CYTH domain: EXE25_05515; EXE25_05520; EXE25_05525; mltB; rlpA; EXE25_07095; EXE25_07780
Formate metabolic process: EXE25_10715; hutI; hutH; hutU; EXE25_17865; hutC
Mostly uncharacterized, incl. Copper ion homeostasis, and Helix_turn_helix, mercury resistance: EXE25_09355; EXE25_09360; EXE25_09365; EXE25_09370; EXE25_09375; EXE25_09380; EXE25_09385; EXE25_09390; EXE25_12820; cueR; EXE25_12810; EXE25_12800; sulP; sstT; EXE25_12785; EXE25_12780; EXE25_02170; EXE25_02175; EXE25_02180; EXE25_02185; EXE25_02190; yccS-2; EXE25_02200; EXE25_05135; GCA_001485025_02336; GCA_001485025_02337; GCA_001485025_02338; GCA_001485025_02339; GCA_001485025_02340; GCA_001485025_02341; GCA_001485025_02342; GCA_001485025_02343; GCA_001485025_02344; GCA_001485025_02346; GCA_001485025_02347; GCA_001485025_02695; EXE25_07415; cadR; EXE25_14770; EXE25_14765; sugE; EXE25_14755; EXE25_14750; EXE25_14745; EXE25_14740; EXE25_14735; GCA_001485025_03067; GCA_001485025_03068
Mostly uncharacterized, incl. Copper ion homeostasis, and Helix_turn_helix, mercury resistance: EXE25_12820; cueR; EXE25_12810; EXE25_12800; sulP; sstT; EXE25_12785; EXE25_12780; EXE25_02170; EXE25_02175; EXE25_02180; EXE25_02185; EXE25_02190; yccS-2; EXE25_02200; EXE25_05135; GCA_001485025_02336; GCA_001485025_02337; GCA_001485025_02338; GCA_001485025_02339; GCA_001485025_02340; GCA_001485025_02341; GCA_001485025_02342; GCA_001485025_02343; GCA_001485025_02344; GCA_001485025_02346; GCA_001485025_02347; GCA_001485025_02695; EXE25_07415; cadR; EXE25_14770; EXE25_14765; sugE; EXE25_14755; EXE25_14750; EXE25_14745; EXE25_14740; EXE25_14735; GCA_001485025_03067; GCA_001485025_03068
Mixed, incl. Copper ion homeostasis, and Small Multidrug Resistance protein: EXE25_12820; cueR; EXE25_12810; EXE25_12800; sulP; sstT; EXE25_12785; EXE25_12780; EXE25_02170; EXE25_02175; EXE25_02180; EXE25_02185; EXE25_02190; yccS-2; EXE25_02200; EXE25_14770; EXE25_14765; sugE; EXE25_14755; EXE25_14750; EXE25_14745; EXE25_14740; EXE25_14735
Mixed, incl. Copper ion transport, and Copper: EXE25_12820; cueR; EXE25_12810; EXE25_12800; sulP; sstT; EXE25_12785; EXE25_12780; EXE25_02170; EXE25_02175; EXE25_02180; EXE25_02185; EXE25_02190; yccS-2; EXE25_02200
Mixed, incl. STAS domain, and Threonine transport: EXE25_12800; sulP; sstT; EXE25_12785; EXE25_12780
Mixed, incl. AI-2E family transporter, and Integral membrane protein, YccS: EXE25_02170; EXE25_02175; EXE25_02180; EXE25_02185; yccS-2; EXE25_02200
Mixed, incl. Small Multidrug Resistance protein, and Copper ion binding: EXE25_14770; EXE25_14765; sugE; EXE25_14755; EXE25_14750; EXE25_14745; EXE25_14740; EXE25_14735
Mixed, incl. Ankyrin repeats, and DHHA1 domain: EXE25_13495; EXE25_12670; EXE25_00750; EXE25_01190; rapA; EXE25_04270; EXE25_04510; EXE25_11555; GCA_001485025_02730; alaS
Mixed, incl. Response to arsenic-containing substance, and Helix_turn_helix, mercury resistance: EXE25_05135; GCA_001485025_02336; GCA_001485025_02337; GCA_001485025_02338; GCA_001485025_02339; GCA_001485025_02340; GCA_001485025_02341; GCA_001485025_02342; GCA_001485025_02343; GCA_001485025_02344; GCA_001485025_02346; GCA_001485025_02347; GCA_001485025_02695; EXE25_07415; cadR; GCA_001485025_03067; GCA_001485025_03068
Mixed, incl. Response to arsenic-containing substance, and Nucleoside recognition: GCA_001485025_02336; GCA_001485025_02337; GCA_001485025_02338; GCA_001485025_02339; GCA_001485025_02340; GCA_001485025_02341; GCA_001485025_02342; GCA_001485025_02343; GCA_001485025_02344; GCA_001485025_02346; GCA_001485025_02347
Response to arsenic-containing substance, and Protein homooligomerization: GCA_001485025_02340; GCA_001485025_02341; GCA_001485025_02342; GCA_001485025_02343; GCA_001485025_02344
Ankyrin repeats, and DHHA1 domain: EXE25_01190; EXE25_04270; EXE25_04510; EXE25_11555; alaS
Mixed, incl. Helix_turn_helix, mercury resistance, and Integrase, catalytic domain: EXE25_05135; GCA_001485025_02695; EXE25_07415; cadR; GCA_001485025_03067; GCA_001485025_03068
Mixed, incl. Serine aminopeptidase, S33, and Metallo-beta-lactamase: EXE25_09365; EXE25_09370; EXE25_09375; EXE25_09380; EXE25_09385; EXE25_09390
Mixed, incl. Queuosine metabolic process, and YceI-like domain: queE; queC; EXE25_13405; EXE25_13400; EXE25_13395; EXE25_13380; EXE25_03675; EXE25_03680; EXE25_03685; EXE25_03690; EXE25_09345; queH; EXE25_00775; EXE25_00780; EXE25_00785; EXE25_00795; EXE25_00800; EXE25_00805; EXE25_00810; EXE25_09960; queG; GCA_001485025_01748; EXE25_14575; EXE25_05730; azoR; GCA_001485025_02188; EXE25_07065; EXE25_07070; queF; EXE25_07080; EXE25_10580; EXE25_10585; tgt; EXE25_10795; EXE25_10800; EXE25_10805; queA; rnhB; EXE25_07600; EXE25_07595
Mixed, incl. Queuosine metabolic process, and YceI-like domain: queE; queC; EXE25_13405; EXE25_13400; EXE25_13395; EXE25_13380; queH; EXE25_09960; queG; GCA_001485025_01748; EXE25_05730; azoR; GCA_001485025_02188; EXE25_07065; EXE25_07070; queF; EXE25_07080; tgt; EXE25_10795; EXE25_10800; EXE25_10805; queA; rnhB; EXE25_07600; EXE25_07595
Mixed, incl. Queuosine metabolic process, and MamQ/LemA: queE; queC; EXE25_13405; EXE25_13400; EXE25_13395; EXE25_09960; queG; GCA_001485025_01748; azoR; GCA_001485025_02188; EXE25_07065; EXE25_07070; queF; EXE25_07080; tgt; EXE25_10795; EXE25_10800; EXE25_10805; queA
Queuosine metabolic process, and Regulation of translational elongation: queE; queC; EXE25_13405; EXE25_13400; EXE25_13395; EXE25_09960; queF
Queuosine biosynthesis, and MamQ/LemA: tgt; EXE25_10795; EXE25_10800; EXE25_10805; queA
Mixed, incl. YceI-like domain, and Epoxyqueuosine reductase activity: EXE25_13380; queH; EXE25_05730; rnhB; EXE25_07600; EXE25_07595
Mostly uncharacterized, incl. MgtC family, and Cellular carbohydrate catabolic process: EXE25_03675; EXE25_03680; EXE25_03685; EXE25_03690; EXE25_00775; EXE25_00780; EXE25_00785; EXE25_00795; EXE25_00800; EXE25_00805; EXE25_00810
Mixed, incl. Cellular carbohydrate catabolic process, and Valyl-tRNA synthetase, tRNA-binding arm superfamily: EXE25_00780; EXE25_00785; EXE25_00795; EXE25_00800; EXE25_00805; EXE25_00810
